A KEGG organism pathway
Organism: Thauera humireducens Piv1 (Prokaryotes > Bacteria > Betaproteobacteria > Thauera)
Projected from a reference pathway through KEGG orthologs, so not all of it need apply to this organism.

Reactions:
* O-1-Alk-1-enyl-2-acyl-sn-glycero-3-phosphoethanolamine => 1-(1-Alkenyl)-sn-glycero-3-phosphoethanolamine. O-1-Alk-1-enyl-2-acyl-sn-glycero-3-phosphoethanolamine + H2O <=> 1-(1-Alkenyl)-sn-glycero-3-phosphoethanolamine + Carboxylate (R07379, EC 3.1.1.4). Catalysed by phospholipase A1/A2: Phospholipase A1 precursor (C4PIVTH_2228), Phospholipase A1 precursor (C4PIVTH_P0032).
* 1-Radyl-2-acyl-sn-glycero-3-phosphocholine => 1-Organyl-2-lyso-sn-glycero-3-phosphocholine. 1-Radyl-2-acyl-sn-glycero-3-phosphocholine + H2O <=> 1-Organyl-2-lyso-sn-glycero-3-phosphocholine + Carboxylate (R07387, EC 3.1.1.4). Catalysed by phospholipase A1/A2: Phospholipase A1 precursor.

The pathway described above: Ether lipid metabolism - Thauera humireducens Piv1
KEGG pathway thau00565
Class: Metabolism > Lipid metabolism
